DNA replication in Paenibacillus rhizovicinus

Class: Genetic information processing. Proteins placed by automatic annotation (unreviewed entries).

Member: ribonucleoside-diphosphate reductase (EC 1.17.4.1). Genes: GZH47_22755 (A0A6C0P471), GZH47_22760 (A0A6C0P4G1), nrdE (GZH47_33695, A0A6C0PBC9), nrdF (GZH47_33690, A0A6C0PCM7)
  a 2'-deoxyribonucleoside 5'-diphosphate + [thioredoxin]-disulfide + H2O = a ribonucleoside 5'-diphosphate + [thioredoxin]-dithiol [RHEA:23252]
